S-adenosyl-L-methionine biosynthesis in Dickeya fangzhongdai

Class: Amino-acid biosynthesis. Proteins placed by automatic annotation (unreviewed entries).

Sub-pathway: S-adenosyl-L-methionine from L-methionine
Step 1 of 1: methionine adenosyltransferase (EC 2.5.1.6). Genes: metK (CVE23_19395, A0A2K8QS74)
  L-methionine + ATP + H2O = S-adenosyl-L-methionine + phosphate + diphosphate [RHEA:21080]
